# Vesicle trafficking > post-Golgi trafficking > clathrin coated vesicle (CCV) machinery > TPLATE cargo co-adaptor complex > component TPLATE

Organism: Marchantia polymorpha
Source: MapMan bin assignment (PLAZA 5.0)

Genes assigned to this bin (1):
- Mapoly0078s0040

Identifier: 22.3.1.7.1
Parent bin: Vesicle trafficking > post-Golgi trafficking > clathrin coated vesicle (CCV) machinery > TPLATE cargo co-adaptor complex
